One subsystem of Path2Models BMID000000141277, a genome-scale metabolic model of Culex quinquefasciatus: 4 reactions and 12 genes.
The model assigns no subsystems; reactions are grouped by the KEGG pathway of their KEGG reaction, so a group may be only a fragment of its pathway. Arrows are two-way because the pipeline did not curate directions.

reaction | equation | compartment | EC | gene rule | PMID
alpha-N-Acetyl-D-galactosaminide N-acetylgalactosaminohydrolase | H2O + N-acetyl-alpha-D-galactosaminyl-(1->3)-N-acetyl-beta-D-galactosaminyl-(1->3)-alpha-D-galactosyl-(1->4)-beta-D-galactosyl-(1->4)-beta-D-glucosyl-(1<->1)-ceramide <=> N-acetyl-D-galactosamine + N-acetyl-beta-D-galactosaminyl-(1->3)-alpha-D-galactosyl-(1->4)-beta-D-galactosyl-(1->4)-beta-D-glucosyl-(1<->1)-ceramide | intracellular | 3.2.1.49 | CpipJ_CPIJ005600 | -
Trihexosylceramide N-acetylhexosaminohydrolase | H2O + N-acetyl-beta-D-galactosaminyl-(1->3)-alpha-D-galactosyl-(1->4)-beta-D-galactosyl-(1->4)-beta-D-glucosyl-(1<->1)-ceramide <=> N-acetyl-D-galactosamine + alpha-D-galactosyl-(1->4)-beta-D-galactosyl-(1->4)-D-glucosyl-(1<->1)-ceramide | intracellular | 3.2.1.52 | CpipJ_CPIJ001041 or CpipJ_CPIJ008768 or CpipJ_CPIJ013476 or CpipJ_CPIJ016910 or CpipJ_CPIJ016911 | -
UDP-galactose:lactosylceramide 4II-alpha-D-galactosyltransferase | lactosyl-N-acylsphingosine + UDP-alpha-D-galactose <=> H(+) + UDP + alpha-D-galactosyl-(1->4)-beta-D-galactosyl-(1->4)-D-glucosyl-(1<->1)-ceramide | intracellular | 2.4.1.228 | CpipJ_CPIJ001089 or CpipJ_CPIJ001090 or CpipJ_CPIJ001091 or CpipJ_CPIJ019406 or CpipJ_CPIJ019517 | -
Trihexosylceramide galactohydrolase | lactosyl-N-acylsphingosine + D-galactopyranose <=> H2O + alpha-D-galactosyl-(1->4)-beta-D-galactosyl-(1->4)-D-glucosyl-(1<->1)-ceramide | intracellular | 3.2.1.22, 3.2.1.47 | CpipJ_CPIJ002066 | -

Genes: CpipJ_CPIJ005600, CpipJ_CPIJ001089, CpipJ_CPIJ001090, CpipJ_CPIJ001091, CpipJ_CPIJ019406, CpipJ_CPIJ019517, CpipJ_CPIJ001041, CpipJ_CPIJ008768, CpipJ_CPIJ013476, CpipJ_CPIJ016910, CpipJ_CPIJ016911, CpipJ_CPIJ002066

Subsystem: Glycosphingolipid biosynthesis - globo series